D-alanine biosynthesis in Microbacter margulisiae

Class: Amino-acid biosynthesis. Proteins placed by automatic annotation (unreviewed entries).

Sub-pathway: D-alanine from L-alanine
Step 1 of 1: alanine racemase (EC 5.1.1.1). Genes: FHX64_001398 (A0A7W5H208)
  L-alanine = D-alanine [RHEA:20249]
